Nucleotide excision repair - Thermocaproicibacter melissae
KEGG pathway tmel03420
Organism: Thermocaproicibacter melissae (Prokaryotes > Bacteria > Clostridia > Thermocaproicibacter)
Derived from the reference map by orthology, which does not show that the pathway is active here.
Class: Genetic Information Processing > Replication and repair

Nucleotide excision repair (NER) is a mechanism to recognize and repair bulky DNA damage caused by compounds, environmental carcinogens, and exposure to UV-light. In humans hereditary defects in the NER pathway are linked to at least three diseases: xeroderma pigmentosum (XP), Cockayne syndrome (CS), and trichothiodystrophy (TTD). The repair of damaged DNA involves at least 30 polypeptides within two different sub-pathways of NER known as transcription-coupled repair (TCR-NER) and global genome repair (GGR-NER). TCR refers to the expedited repair of lesions located in the actively transcribed strand of genes by RNA polymerase II (RNAP II). In GGR-NER the first step of damage recognition involves XPC-hHR23B complex together with XPE complex (in prokaryotes, uvrAB complex). The following steps of GGR-NER and TCR-NER are similar.

Genes:
- mfd (NOG13_08010): transcription-repair coupling factor [K03723; EC 5.6.2.4]
- uvrA (NOG13_03825): excinuclease ABC subunit UvrA [K03701]
- uvrB (NOG13_03830): excinuclease ABC subunit UvrB [K03702]
- uvrC (NOG13_02345): excinuclease ABC subunit UvrC [K03703]
- NOG13_04310: 3'-5' exonuclease [K03657; EC 5.6.2.4]
- polA (NOG13_00090): DNA polymerase I [K02335; EC 2.7.7.7]
- ligA (NOG13_05635): NAD-dependent DNA ligase LigA [K01972; EC 6.5.1.2]
